Nitrate reduction (denitrification) in Paracoccus jeotgali

Class: Nitrogen metabolism. Proteins placed by automatic annotation (unreviewed entries).

Sub-pathway: dinitrogen from nitrate
Step 4 of 4: nitrous-oxide reductase (EC 1.7.2.4). Genes: nosZ (CYR75_14580, A0A2K9MI97)
  N2 + 2 Fe(III)-[cytochrome c] + H2O = nitrous oxide + 2 Fe(II)-[cytochrome c] + 2 H(+) [RHEA:43108]
